S-adenosyl-L-methionine biosynthesis in Cohnella abietis

Class: Amino-acid biosynthesis. Proteins placed by automatic annotation (unreviewed entries).

Sub-pathway: S-adenosyl-L-methionine from L-methionine
Step 1 of 1: methionine adenosyltransferase (EC 2.5.1.6). Genes: metK (KCTCHS21_55640, A0A3T1DE43)
  L-methionine + ATP + H2O = S-adenosyl-L-methionine + phosphate + diphosphate [RHEA:21080]
